Cellular respiration > oxidative phosphorylation > cytochrome c reductase complex > component QCR7
Ceratophyllum demersum, MapMan bin assignment (PLAZA 5.0)

Identifier: 2.4.3.6
Parent bin: Cellular respiration > oxidative phosphorylation > cytochrome c reductase complex

Genes assigned to this bin (2):
- CDE10G0654
- CDE10G0960
